# Lipoic acid metabolism - Burkholderia pyrrocinia
KEGG pathway bpyr00785
Organism: Burkholderia pyrrocinia (Prokaryotes > Bacteria > Betaproteobacteria > Burkholderia)
Projected from a reference pathway through KEGG orthologs, so not all of it need apply to this organism.
Class: Metabolism > Metabolism of cofactors and vitamins

[Pyruvate oxidation, pyruvate => acetyl-CoA (module M00307, complete in this genome)]
1) Pyruvate + Thiamin diphosphate => 2-(alpha-Hydroxyethyl)thiamine diphosphate. Pyruvate + Thiamin diphosphate <=> 2-(alpha-Hydroxyethyl)thiamine diphosphate + CO2 (R00014, EC 1.2.4.1). Catalysed by pyruvate dehydrogenase E1 component: aceE (ABD05_00600), ABD05_19910.
2) 2-(alpha-Hydroxyethyl)thiamine diphosphate + Enzyme N6-(lipoyl)lysine <=> [Dihydrolipoyllysine-residue acetyltransferase] S-acetyldihydrolipoyllysine + Thiamin diphosphate (R03270, EC 1.2.4.1). Catalysed by pyruvate dehydrogenase E1 component: aceE, ABD05_19910.
3) [Dihydrolipoyllysine-residue acetyltransferase] S-acetyldihydrolipoyllysine => Acetyl-CoA + Enzyme N6-(dihydrolipoyl)lysine. Acetyl-CoA + Enzyme N6-(dihydrolipoyl)lysine <=> CoA + [Dihydrolipoyllysine-residue acetyltransferase] S-acetyldihydrolipoyllysine (R02569, EC 2.3.1.12). Catalysed by pyruvate dehydrogenase E2 component (dihydrolipoyllysine-residue acetyltransferase): ABD05_00595.
* Alternative to steps 1-3: Pyruvate => Acetyl-CoA. Pyruvate + CoA + NAD+ <=> Acetyl-CoA + CO2 + NADH + H+ (R00209, EC 1.2.1.104). Catalysed by pyruvate dehydrogenase E1 component: aceE, ABD05_19910; dihydrolipoyl dehydrogenase: ABD05_00590, ABD05_11955, ABD05_13345; pyruvate dehydrogenase E2 component (dihydrolipoyllysine-residue acetyltransferase): ABD05_00595.
4) Enzyme N6-(dihydrolipoyl)lysine <=> Enzyme N6-(lipoyl)lysine. Enzyme N6-(dihydrolipoyl)lysine + NAD+ <=> Enzyme N6-(lipoyl)lysine + NADH + H+ (R07618, EC 1.8.1.4). Catalysed by dihydrolipoyl dehydrogenase: ABD05_00590, ABD05_11955, ABD05_13345.

[Lipoic acid biosynthesis, plants and bacteria, octanoyl-ACP => dihydrolipoyl-E2/H (module M00881, complete in this genome)]
1) Octanoyl-[acp] => [Lipoyl-carrier protein E2]-N6-octanoyl-L-lysine. Octanoyl-[acp] + Lipoyl-carrier protein E2 <=> [Lipoyl-carrier protein E2]-N6-octanoyl-L-lysine + Acyl-carrier protein (R12427, EC 2.3.1.181). Catalysed by lipoyl(octanoyl) transferase: ABD05_04475.
2) [Lipoyl-carrier protein E2]-N6-octanoyl-L-lysine => Enzyme N6-(dihydrolipoyl)lysine. [Lipoyl-carrier protein E2]-N6-octanoyl-L-lysine + [Fe-S] cluster scaffold protein carrying a [4Fe-4S]2+ cluster + 2 S-Adenosyl-L-methionine + 2 Reduced [2Fe-2S] ferredoxin + 8 H+ <=> Enzyme N6-(dihydrolipoyl)lysine + [Fe-S] cluster scaffold protein + 2 Hydrogen sulfide + 4 Fe2+ + 2 L-Methionine + 2 5'-Deoxyadenosine + 2 Oxidized [2Fe-2S] ferredoxin (R12423, EC 2.8.1.8). Catalysed by lipoyl synthase: ABD05_04470.
3) From the substrate of step 1: Octanoyl-[acp] => [Glycine cleavage system H]-N6-octanoyl-L-lysine. Octanoyl-[acp] + Glycine cleavage system H <=> [Glycine cleavage system H]-N6-octanoyl-L-lysine + Acyl-carrier protein (R12428, EC 2.3.1.181). Catalysed by lipoyl(octanoyl) transferase: ABD05_04475.
4) [Glycine cleavage system H]-N6-octanoyl-L-lysine => Dihydrolipoylprotein. [Glycine cleavage system H]-N6-octanoyl-L-lysine + [Fe-S] cluster scaffold protein carrying a [4Fe-4S]2+ cluster + 2 S-Adenosyl-L-methionine + 2 Reduced [2Fe-2S] ferredoxin + 8 H+ <=> Dihydrolipoylprotein + [Fe-S] cluster scaffold protein + 2 Hydrogen sulfide + 4 Fe2+ + 2 L-Methionine + 2 5'-Deoxyadenosine + 2 Oxidized [2Fe-2S] ferredoxin (R12424, EC 2.8.1.8). Catalysed by lipoyl synthase: ABD05_04470.

[Glycine cleavage system (module M00621, complete in this genome)]
1) Glycine + Lipoylprotein <=> [Protein]-S8-aminomethyldihydrolipoyllysine + CO2 (R03425, EC 1.4.4.2). Catalysed by glycine cleavage system P protein (glycine dehydrogenase): ABD05_06745.
2) [Protein]-S8-aminomethyldihydrolipoyllysine + Tetrahydrofolate <=> Dihydrolipoylprotein + 5,10-Methylenetetrahydrofolate + Ammonia (R04125, EC 2.1.2.10). Catalysed by glycine cleavage system T protein (aminomethyltransferase): ABD05_06755.
3) Dihydrolipoylprotein <=> Lipoylprotein. Dihydrolipoylprotein + NAD+ <=> Lipoylprotein + NADH + H+ (R03815, EC 1.8.1.4). Catalysed by dihydrolipoyl dehydrogenase: ABD05_00590, ABD05_11955, ABD05_13345.
4) From the substrate of step 2: Glycine + Tetrahydrofolate => Ammonia + 5,10-Methylenetetrahydrofolate. Glycine + Tetrahydrofolate + NAD+ <=> 5,10-Methylenetetrahydrofolate + Ammonia + CO2 + NADH + H+ (R01221, EC 1.4.1.27). Catalysed by glycine cleavage system P protein (glycine dehydrogenase): ABD05_06745; dihydrolipoyl dehydrogenase: ABD05_00590, ABD05_11955, ABD05_13345; glycine cleavage system T protein (aminomethyltransferase): ABD05_06755; glycine cleavage system H protein: ABD05_06750.

[Further reactions]
* Links Enzyme N6-(dihydrolipoyl)lysine + 2-Methylpropanoyl-CoA and [Dihydrolipoyllysine-residue (2-methylpropanoyl)transferase] S-(2-methylpropanoyl)dihydrolipoyllysine. 2-Methylpropanoyl-CoA + Enzyme N6-(dihydrolipoyl)lysine <=> CoA + [Dihydrolipoyllysine-residue (2-methylpropanoyl)transferase] S-(2-methylpropanoyl)dihydrolipoyllysine (R02662, EC 2.3.1.168). Catalysed by 2-oxoisovalerate dehydrogenase E2 component (dihydrolipoyl transacylase): ABD05_11950.
* Links Enzyme N6-(dihydrolipoyl)lysine + (S)-2-Methylbutanoyl-CoA and [Dihydrolipoyllysine-residue (2-methylpropanoyl)transferase] S-(2-methylbutanoyl)dihydrolipoyllysine. (S)-2-Methylbutanoyl-CoA + Enzyme N6-(dihydrolipoyl)lysine <=> CoA + [Dihydrolipoyllysine-residue (2-methylpropanoyl)transferase] S-(2-methylbutanoyl)dihydrolipoyllysine (R03174, EC 2.3.1.168). Catalysed by 2-oxoisovalerate dehydrogenase E2 component (dihydrolipoyl transacylase): ABD05_11950.
* Links Enzyme N6-(dihydrolipoyl)lysine + 3-Methylbutanoyl-CoA and [Dihydrolipoyllysine-residue (2-methylpropanoyl)transferase] S-(3-methylbutanoyl)dihydrolipoyllysine. 3-Methylbutanoyl-CoA + Enzyme N6-(dihydrolipoyl)lysine <=> CoA + [Dihydrolipoyllysine-residue (2-methylpropanoyl)transferase] S-(3-methylbutanoyl)dihydrolipoyllysine (R04097, EC 2.3.1.168). Catalysed by 2-oxoisovalerate dehydrogenase E2 component (dihydrolipoyl transacylase): ABD05_11950.
* 2-Oxoglutarate + Thiamin diphosphate => 3-Carboxy-1-hydroxypropyl-ThPP. 2-Oxoglutarate + Thiamin diphosphate <=> 3-Carboxy-1-hydroxypropyl-ThPP + CO2 (R00621, EC 1.2.4.2). Catalysed by 2-oxoglutarate dehydrogenase E1 component: sucA (ABD05_13335).
* 3-Carboxy-1-hydroxypropyl-ThPP + Enzyme N6-(lipoyl)lysine <=> [Dihydrolipoyllysine-residue succinyltransferase] S-succinyldihydrolipoyllysine + Thiamin diphosphate (R03316, EC 1.2.4.2). Catalysed by 2-oxoglutarate dehydrogenase E1 component: sucA.
* Links Thiamin diphosphate + 3-Methyl-2-oxobutanoic acid and 2-Methyl-1-hydroxypropyl-ThPP. 3-Methyl-2-oxobutanoic acid + Thiamin diphosphate <=> 2-Methyl-1-hydroxypropyl-ThPP + CO2 (R07599, EC 1.2.4.4). Catalysed by 2-oxoisovalerate dehydrogenase E1 component subunit alpha: ABD05_11940; 2-oxoisovalerate dehydrogenase E1 component subunit beta: ABD05_11945.
* Links 2-Methyl-1-hydroxypropyl-ThPP + Enzyme N6-(lipoyl)lysine and Thiamin diphosphate + [Dihydrolipoyllysine-residue (2-methylpropanoyl)transferase] S-(2-methylpropanoyl)dihydrolipoyllysine. 2-Methyl-1-hydroxypropyl-ThPP + Enzyme N6-(lipoyl)lysine <=> [Dihydrolipoyllysine-residue (2-methylpropanoyl)transferase] S-(2-methylpropanoyl)dihydrolipoyllysine + Thiamin diphosphate (R07600, EC 1.2.4.4). Catalysed by 2-oxoisovalerate dehydrogenase E1 component subunit alpha: ABD05_11940; 2-oxoisovalerate dehydrogenase E1 component subunit beta: ABD05_11945.
* Links Thiamin diphosphate + 4-Methyl-2-oxopentanoate and 3-Methyl-1-hydroxybutyl-ThPP. 4-Methyl-2-oxopentanoate + Thiamin diphosphate <=> 3-Methyl-1-hydroxybutyl-ThPP + CO2 (R07601, EC 1.2.4.4). Catalysed by 2-oxoisovalerate dehydrogenase E1 component subunit alpha: ABD05_11940; 2-oxoisovalerate dehydrogenase E1 component subunit beta: ABD05_11945.
* Links 3-Methyl-1-hydroxybutyl-ThPP + Enzyme N6-(lipoyl)lysine and Thiamin diphosphate + [Dihydrolipoyllysine-residue (2-methylpropanoyl)transferase] S-(3-methylbutanoyl)dihydrolipoyllysine. 3-Methyl-1-hydroxybutyl-ThPP + Enzyme N6-(lipoyl)lysine <=> [Dihydrolipoyllysine-residue (2-methylpropanoyl)transferase] S-(3-methylbutanoyl)dihydrolipoyllysine + Thiamin diphosphate (R07602, EC 1.2.4.4). Catalysed by 2-oxoisovalerate dehydrogenase E1 component subunit alpha: ABD05_11940; 2-oxoisovalerate dehydrogenase E1 component subunit beta: ABD05_11945.
* Links Thiamin diphosphate + (S)-3-Methyl-2-oxopentanoic acid and 2-Methyl-1-hydroxybutyl-ThPP. (S)-3-Methyl-2-oxopentanoic acid + Thiamin diphosphate <=> 2-Methyl-1-hydroxybutyl-ThPP + CO2 (R07603, EC 1.2.4.4). Catalysed by 2-oxoisovalerate dehydrogenase E1 component subunit alpha: ABD05_11940; 2-oxoisovalerate dehydrogenase E1 component subunit beta: ABD05_11945.
* Links 2-Methyl-1-hydroxybutyl-ThPP + Enzyme N6-(lipoyl)lysine and Thiamin diphosphate + [Dihydrolipoyllysine-residue (2-methylpropanoyl)transferase] S-(2-methylbutanoyl)dihydrolipoyllysine. 2-Methyl-1-hydroxybutyl-ThPP + Enzyme N6-(lipoyl)lysine <=> [Dihydrolipoyllysine-residue (2-methylpropanoyl)transferase] S-(2-methylbutanoyl)dihydrolipoyllysine + Thiamin diphosphate (R07604, EC 1.2.4.4). Catalysed by 2-oxoisovalerate dehydrogenase E1 component subunit alpha: ABD05_11940; 2-oxoisovalerate dehydrogenase E1 component subunit beta: ABD05_11945.
* [Dihydrolipoyllysine-residue succinyltransferase] S-glutaryldihydrolipoyllysine => Enzyme N6-(dihydrolipoyl)lysine + Glutaryl-CoA. Glutaryl-CoA + Enzyme N6-(dihydrolipoyl)lysine <=> CoA + [Dihydrolipoyllysine-residue succinyltransferase] S-glutaryldihydrolipoyllysine (R02571, EC 2.3.1.61). Catalysed by 2-oxoglutarate dehydrogenase E2 component (dihydrolipoamide succinyltransferase): ABD05_13340.
* [Dihydrolipoyllysine-residue succinyltransferase] S-succinyldihydrolipoyllysine => Succinyl-CoA + Enzyme N6-(dihydrolipoyl)lysine. Succinyl-CoA + Enzyme N6-(dihydrolipoyl)lysine <=> CoA + [Dihydrolipoyllysine-residue succinyltransferase] S-succinyldihydrolipoyllysine (R02570, EC 2.3.1.61). Catalysed by 2-oxoglutarate dehydrogenase E2 component (dihydrolipoamide succinyltransferase): ABD05_13340.

[Modules complete in this genome]
* Glycine cleavage system (M00621)
* Pyruvate oxidation, pyruvate => acetyl-CoA (M00307)
* Lipoic acid biosynthesis, plants and bacteria, octanoyl-ACP => dihydrolipoyl-E2/H (M00881)
